Reactions with no subsystem in Undaria pinnatifida (part 1 of 10)
Subsystem of phaeogem Undaria pinnatifida, a genome-scale metabolic model of Undaria pinnatifida. It holds 1117 reactions and 4205 genes.

reaction | equation | compartment | EC | gene rule | PMID
(13E)-(15S)-11alpha,15-dihydroxy-9-oxoprost-13-enoate:NADP+ | prostaglandin E1 + NADP+ <=> 15-dehydro-prostaglandin E1 + NADPH + H+ | cytosol | - | (UNPIN0456CG0060 and UNPIN0456CG0050) or (UNPIN0227CG0030 and UNPIN1855CG0020) or (UNPIN0456CG0060) or (UNPIN0456CG0050) | -
GDP-4-keto-6-deoxy-D-mannose-3,5-epimerase-4-reductase | GDP-4-dehydro-α-D-rhamnose + NADPH + H+ => GDP-β-L-fucose + NADP+ | cytosol | - | (predicted_S_polyschides_M_contig549_14680_1_vs_LG05) or (predicted_S_latissima_F_contig1707_4660_1_vs_LG05) or (predicted_H_paniculata_contig3838_10052_1_vs_LG05) or (predicted_P_canaliculata_contig1031_457_1_vs_LG05) or (predicted_FRACYDRAFT_271230_vs_LG05) or (predicted_Ecto_sp8_S_contig3285_15472_1_vs_LG05) or (predicted_Ecto_sp2_M_contig584_12558_1_vs_LG05) or (predicted_C_okamuranus_05515_vs_LG05) or (predicted_S_ischiensis_contig2_5590_1_vs_LG05) or (predicted_A_nodosum_M_contig1139_18_2_vs_LG05) or (predicted_E_crouaniorum_2c_M_contig51_14530_1_vs_LG05) or (predicted_FisN_19Lh082_vs_LG05) or (predicted_Ecto_sp6_S_contig68_15741_1_vs_LG05) or (predicted_E_fasciculatus_M_contig16_4465_1_vs_LG05) or (predicted_D_herbacea_M_contig265_7158_1_vs_LG05) or (predicted_C_tenellus_contig8969_1_1_vs_LG05) or (predicted_P_fluviatile_contig2_3939_1_vs_LG05) or (predicted_D_dichotoma_M_contig1443_3247_1_vs_LG05) or (predicted_S_rigidula_F_contig1071_1_1_vs_LG05) or (predicted_SJ05880_vs_LG05) or (predicted_THAPSDRAFT_26470_vs_LG05) or (predicted_gene_592043_vs_LG05) or (predicted_Ecto_sp9_F_contig6753_14663_1_vs_LG05) or (predicted_S_fusiforme_g10448_t1_vs_LG05) or (predicted_S_dermatodea_contig11165_755_1_vs_LG05) or (predicted_F_mitchelliae_contig66_14308_1_vs_LG05) or (predicted_gene_171158_vs_LG05) or (predicted_Ecto_sp3_F_contig373_10315_1_vs_LG05) or (predicted_L_elsbetiae_contig391_11210_1_vs_LG05) or (predicted_Ecto_sp5_F_contig7650_15042_1_vs_LG05) or (predicted_EGB08073_vs_LG05) or (predicted_D_dudresnayi_contig197_7970_1_vs_LG05) or (predicted_Ec_01_003130_1_vs_LG05) or (predicted_M_clavaeformis_F_contig1370_2903_1_vs_LG05) or (predicted_E_siliculosus_1a_M_contig87_16755_1_vs_LG05) or (predicted_M_pyrifera_M_contig17945_7253_1_vs_LG05) or (predicted_F_serratus_M_contig253_8113_1_vs_LG05) or (predicted_C_linearis_contig42_10416_1_vs_LG05) or (predicted_S_firma_M_contig2393_7769_1_vs_LG05) or (predicted_FisN_19Hh082_vs_LG05) or (predicted_P_lacustris_contig142_2931_1_vs_LG05) or (predicted_S_promiscuus_M_contig2_4752_1_vs_LG05) or (predicted_Ecto_sp1_M_contig154_3023_1_vs_LG05) | -
GDP-L-Fuc:Asn-linked GlcNAc alpha1,3-fucosyltransferase | GDP-β-L-fucose + Man3(GlcNAc)4-[protein] => a β-D-GlcNAc-(1→2)-α-D-Man-(1→3)-[β-D-GlcNAc-(1→2)-α-D-Man-(1→6)]-[β-D-Xyl-(1→2)]-β-D-Man-(1→4)-β-D-GlcNAc-(1→4)-[α-L-Fuc-(1→3)]-β-D-GlcNAc}-N-Asn-[protein] + H+ + GDP | cytosol | - | UNPIN1534CG0020 | -
RXN-18238 | GDP-β-L-fucose + a type 4 histo-blood group antigen precursor disaccharide => an H type 4 histo-blood group antigen + GDP + H+ | cytosol | - | (UNPIN2148CG0010 and UNPIN2148CG0020 and UNPIN0835CG0010) or (UNPIN2148CG0020) or (UNPIN0125CG0190) or (UNPIN2148CG0010 and UNPIN0835CG0010) | -
RXN-18239 | GDP-β-L-fucose + a type 5 histo-blood group antigen precursor disaccharide => GDP + H+ + an H type 5 histo-blood group antigen | cytosol | - | (UNPIN2148CG0010 and UNPIN2148CG0020 and UNPIN0835CG0010) or (UNPIN2148CG0020) or (UNPIN0125CG0190) or (UNPIN2148CG0010 and UNPIN0835CG0010) | -
vitamin-K-epoxide reductase (warfarin-insensitive) | L-dithiothreitol + vitamin K 2,3-epoxide => oxidized dithiothreitol + 3-hydroxy-2-methyl-3-phytyl-2,3-dihydronaphthoquinone | cytosol | - | UNPIN3443CG0010 and UNPIN2949CG0010 and UNPIN0391CG0180 | -
N,N-dimethylaniline,NADPH:oxygen oxidoreductase(N-oxide-forming) | H+ + N,N-dimethylaniline + dioxygen + NADPH => N,N-dimethylaniline-N-oxide + H2O + NADP+ | cytosol | - | (UNPIN0158CG0030) or (UNPIN0106CG0180) or (UNPIN2972CG0010 and UNPIN2645CG0020 and UNPIN3748CG0010 and UNPIN1388CG0020 and UNPIN2645CG0010) or (UNPIN1125CG0050 and UNPIN1969CG0010) or (UNPIN1139CG0020 and UNPIN1021CG0010 and UNPIN1529CG0010) | -
trans-1,2-dihydrobenzene-1,2-diol:NADP+ oxidoreductase | (1R,2R)-cyclohexa-3,5-diene-1,2-diol + NADP+ <=> catechol + NADPH + H+ | cytosol | - | UNPIN0125CG0340 | -
LDP-Glc | a [lipoyl-carrier protein]-N6-[(R)-dihydrolipoyl]-L-lysine + NAD+ => a [lipoyl-carrier protein]-N6-[(R)-lipoyl]-L-lysine + NADH + H+ | cytosol | - | (UNPIN0021CG0340) or (UNPIN0117CG0170) or (UNPIN0372CG0020) or (UNPIN0063CG0130) | -
11-beta-hydroxysteroid dehydrogenase [NAD(P)] | an 11-β-hydroxysteroid + NADP+ <=> an 11-oxosteroid + NADPH + H+ | cytosol | - | UNPIN0353CG0060 | -
2-Carboxy-D-arabinitol-1-phosphate 1-phosphohydrolase | H2O + 2-carboxy-D-arabinitol 1-phosphate => phosphate + 2-carboxy-D-arabinitol | cytosol | - | (UNPIN0019CG0540) or (UNPIN0798CG0030) | -
S-Adenosyl-L-methionine:(RS)-1-benzyl-1,2,3,4-tetrahydroisoquinolie | S-adenosyl-L-methionine + (R,S)-tetrahydrobenzylisoquinoline => H+ + S-adenosyl-L-homocysteine + N-methyl-(R,S)-tetrahydrobenzylisoquinoline | cytosol | - | UNPIN0012CG0540 | -
protein-arginine omega-N monomethyltransferase | S-adenosyl-L-methionine + a [protein]-L-arginine <=> S-adenosyl-L-homocysteine + a [protein]-Nω-methyl-L-arginine + H+ | cytosol | - | (UNPIN0449CG0150) or (UNPIN0003CG0220) or (UNPIN0450CG0090) or (UNPIN0970CG0030) or (UNPIN0003CG0210) or (UNPIN0144CG0220) or (UNPIN0021CG0670) or (UNPIN0275CG0130) or (UNPIN0431CG0100) or (UNPIN0188CG0120) or (UNPIN0161CG0100) or (UNPIN2502CG0010 and UNPIN1127CG0010) | -
S-adenosyl-L-methionine:[cytochrome c]-arginine Nomega-methyltransferase | S-adenosyl-L-methionine + [cytochrome c]-L-arginine => [cytochrome c]-Nω-methyl-arginine + S-adenosyl-L-homocysteine + H+ | cytosol | - | (UNPIN0970CG0030) or (UNPIN0003CG0210) or (UNPIN0450CG0090) or (UNPIN0144CG0220) or (UNPIN0449CG0150) or (UNPIN0275CG0130) or (UNPIN0431CG0100) or (UNPIN0188CG0120) | -
S-adenosyl-L-methionine:histone-arginine Nomega-methyltransferase | S-adenosyl-L-methionine + [histone]-L-arginine => S-adenosyl-L-homocysteine + [histone]-Nω-methyl-arginine + 2 H+ | cytosol | - | (UNPIN0275CG0130) or (UNPIN0970CG0030) or (UNPIN0003CG0210) or (UNPIN0431CG0100) or (UNPIN0188CG0120) or (UNPIN0450CG0090) or (UNPIN0144CG0220) or (UNPIN0449CG0150) | -
S-adenosyl-L-methionine:[myelin-basic-protein]-arginine Nomega-methyltransferase | [myelin basic protein]-L-arginine + S-adenosyl-L-methionine => [myelin basic protein]-Nω-methyl-arginine + H+ + S-adenosyl-L-homocysteine | cytosol | - | (UNPIN0275CG0130) or (UNPIN0970CG0030) or (UNPIN0003CG0210) or (UNPIN0431CG0100) or (UNPIN0188CG0120) or (UNPIN0450CG0090) or (UNPIN0144CG0220) or (UNPIN0449CG0150) | -
2.1.1.127-RXN | 3 S-adenosyl-L-methionine + a [ribulose-1,5-bisphosphate-carboxylase]-lysine => a [ribulose-1,5-bisphosphate-carboxylase]-N6,N6,N6-trimethyl-L-lysine + 3 S-adenosyl-L-homocysteine + 3 H+ | cytosol | - | (UNPIN0252CG0190) or (UNPIN1409CG0040 and UNPIN1409CG0030) or (UNPIN1409CG0040) or (UNPIN1409CG0030) or (UNPIN0056CG0240) | -
trans-aconitate 3-methyltransferase | S-adenosyl-L-methionine + trans-aconitate => (E)-2-(methoxycarbonylmethyl)butenedioate + S-adenosyl-L-homocysteine | cytosol | - | UNPIN0193CG0130 | -
S-adenosyl-L-methionine:tRNA (guanosine18-2'-O)-methyltransferase | S-adenosyl-L-methionine + a guanosine18 in tRNA => S-adenosyl-L-homocysteine + a 2'-O-methylguanosine18 in tRNA + H+ | cytosol | - | (UNPIN0014CG0470) or (UNPIN0369CG0220) or (UNPIN2939CG0020 and UNPIN0014CG0460 and UNPIN0014CG0470) | -
S-adenosyl-L-methionine:calmodulin-L-lysine 6-N-methyltransferase | S-adenosyl-L-methionine + a [calmodulin] L-lysine => a [calmodulin] N6-methyl-L-lysine + S-adenosyl-L-homocysteine + 2 H+ | cytosol | - | (predicted_L_digitata_M_contig35475_2_1_vs_LG13) or (predicted_L_digitata_M_contig29142_1_2_vs_LG13) | -
mRNA (2'-O-methyladenosine-N6-)-methyltransferase | S-adenosyl-L-methionine + a 5'-(N7-methyl 5'-triphosphoguanosine)-(2'-O-methyladenosine)-[mRNA] => a 5'-(N7-methyl 5'-triphosphoguanosine)-(N6,2'-O-dimethyladenosine)-[mRNA] + S-adenosyl-L-homocysteine + H+ | cytosol | - | UNPIN0238CG0100 | -
D-aspartyl/L-isoaspartyl methyltransferase | S-adenosyl-L-methionine + a [protein]-L-β-isoaspartate => S-adenosyl-L-homocysteine + a protein L-β-isoaspartate α-methyl ester | cytosol | - | (UNPIN0121CG0080) or (UNPIN0068CG0370) or (UNPIN0085CG0190) or (UNPIN0096CG0170) | -
Tetradecanoyl-CoA:glycylpeptide N-tetradecanoyltransferase | myristoyl-CoA + an N-terminal glycyl-[protein] => an N-terminal N-myristoyl-glycyl-[protein] + CoA + H+ | cytosol | - | UNPIN0981CG0040 | -
2.4.1.198-RXN | UDP-N-acetyl-α-D-glucosamine + a 1-phosphatidyl-1D-myo-inositol => a 6-(N-acetyl-α-D-glucosaminyl)-1-phosphatidyl-1D-myo-inositol + UDP + H+ | cytosol | - | (UNPIN0009CG0760) or (UNPIN0975CG0040) or (UNPIN0710CG0050) or (UNPIN0002CG0230) or (UNPIN0009CG0230) or (UNPIN0710CG0040) or (UNPIN0710CG0050 and UNPIN0710CG0040) or (UNPIN0569CG0080) | -
6-(N-acetyl-alpha-D-glucosaminyl)-1-phosphatidyl-1D-myo-inositol acetylhydrolase | a 6-(N-acetyl-α-D-glucosaminyl)-1-phosphatidyl-1D-myo-inositol + H2O => acetate + 6-(α-D-glucosaminyl)-1-phosphatidyl-1D-myo-inositol | cytosol | - | UNPIN0004CG0750 | -
RXN-22319 | acetic acid <=> H+ + acetate | cytosol | - | - | -
6-(alpha-D-glucosaminyl)-1-phosphatidyl-1D-myo-inositol | 6-(α-D-glucosaminyl)-1-phosphatidyl-1D-myo-inositol => 6-(α-D-glucosaminyl)-1D-myo-inositol 1,2-cyclic phosphate + a 1,2-diacyl-sn-glycerol | cytosol | - | UNPIN0086CG0050 | -
PDAT | a 1,2-diacyl-sn-glycerol + a phospholipid => a triacyl-sn-glycerol + a lysophospholipid | cytosol | - | UNPIN0029CG0020 | -
RXN-21069 | a lysophospholipid + H2O => a carboxylate + a glycerophosphodiester + H+ | cytosol | - | UNPIN0167CG0260 | -
SM synthase | a ceramide + a phosphatidylcholine <=> a sphingomyelin + a 1,2-diacyl-sn-glycerol | cytosol | - | (predicted_E_fasciculatus_M_contig73_17047_1_vs_LG14) or (predicted_C_linearis_contig53_12302_1_vs_LG14) or (predicted_Ec_21_004030_1_vs_LG14) or (predicted_S_latissima_F_contig359_10446_1_vs_LG14) or (predicted_P_lacustris_contig654_13144_1_vs_LG14) or (predicted_SJ20972_vs_LG14) or (predicted_S_firma_M_contig1108_1020_1_vs_LG14) or (predicted_C_okamuranus_00085_vs_LG14) or (predicted_M_clavaeformis_F_contig315_10240_1_vs_LG14) or (predicted_E_siliculosus_1a_M_contig201_6266_1_vs_LG14) or (predicted_Ecto_sp6_S_contig88_17890_1_vs_LG14) or (predicted_H_elongata_contig50496_12294_1_vs_LG14) or (predicted_P_fluviatile_contig19_3500_1_vs_LG14) | -
neutral sphingomyelinase | a sphingomyelin + H2O => a ceramide + phosphocholine + H+ | cytosol | - | (UNPIN0365CG0030) or (UNPIN0256CG0090 and UNPIN0256CG0080 and UNPIN0256CG0100) or (UNPIN0256CG0100) or (UNPIN0256CG0080) | -
CDP-choline:N-acylsphingosine cholinephosphotransferase | a ceramide + CDP-choline => a sphingomyelin + CMP + H+ | cytosol | - | (predicted_C_okamuranus_00085_vs_LG14) or (predicted_SJ20972_vs_LG14) | -
RXN-21845 | a 1-phosphatidyl-1D-myo-inositol + a ceramide => a 1,2-diacyl-sn-glycerol + an inositol-phosphoceramide | cytosol | - | UNPIN0754CG0120 | -
endo-xyloglucan transferase | a donor xyloglucan + an acceptor xyloglucan <=> a donor Xyloglucan with cleaved xyloglucanyl segment + an acceptor xyloglucan with xyloglucanyl segment | cytosol | - | (UNPIN0336CG0050) or (UNPIN1374CG0010) or (UNPIN1374CG0010 and UNPIN0336CG0050) | -
Skp1-HyPro GlcNAc-transferase | UDP-N-acetyl-α-D-glucosamine + a [protein]-trans-4-hydroxy-L-proline => a protein-O-(N-acetyl-D-glucosaminyl)-trans-4-hydroxy-L-proline + UDP + H+ | cytosol | - | (UNPIN0240CG0180) or (UNPIN0223CG0080 and UNPIN0050CG0010) or (UNPIN2303CG0050) | -
N-acetyl-beta-glucosaminyl-glycoprotein 4-beta-N-acetylgalactosaminyltransferase | UDP-N-acetyl-α-D-galactosamine + an N-acetyl-β-D-glucosaminyl-R <=> N-acetyl-β-D-galactosaminyl-(1->4)-N-acetyl-β-D-glucosaminyl-[protein] + H+ + UDP | cytosol | - | (UNPIN0093CG0320) or (UNPIN0110CG0170) | -
2-hydroxyacylsphingosine 1-beta-galactosyltransferase | UDP-α-D-galactose + a 2-(2-hydroxyacyl)sphingosine => a 1-(β-D-galactosyl)-2-(2-hydroxyacyl)sphingosine + H+ + UDP | cytosol | - | (UNPIN0328CG0030) or (UNPIN0082CG0100) or (UNPIN0082CG0090) | -
N-acetylglucosaminyltransferase I | UDP-N-acetyl-α-D-glucosamine + a [protein]-L-asparagine <=> a [protein]-N4-(N-acetyl-β-D-glucosaminyl)-L-asparagine + UDP + H+ | cytosol | - | (UNPIN0072CG0180) or (UNPIN0091CG0150) or (UNPIN0045CG0170) or (UNPIN0094CG0200) or (UNPIN0725CG0020) or (UNPIN0069CG0330) or (UNPIN1806CG0010) or (UNPIN0012CG0870) or (UNPIN0118CG0370) or (UNPIN0118CG0090) | -
Jack-bean glycopeptidase | a [protein]-N4-(N-acetyl-β-D-glucosaminyl)-L-asparagine + H2O => N-acetyl-β-glucosaminylamine + a [protein]-L-aspartate + H+ | cytosol | - | (UNPIN0304CG0120) or (UNPIN0180CG0110) or (UNPIN0306CG0020) or (UNPIN0065CG0230) | -
aspartate beta-hydroxylase | a [protein]-L-aspartate + dioxygen + 2-oxoglutarate => succinate + CO2 + a [protein]-3-hydroxy-L-aspartate | cytosol | - | (UNPIN0062CG0400) or (UNPIN0378CG0080) or (UNPIN0348CG0080 and UNPIN2201CG0020) or (UNPIN0113CG0230) or (UNPIN0010CG0790) or (UNPIN0057CG0200) | -
succinate dehydrogenase (ubiquinone) | caldariellaquinone + succinate => caldariellaquinol + fumarate | cytosol | - | (UNPIN0068CG0360) or (UNPIN1077CG0020) or (UNPIN0342CG0130) or (UNPIN0490CG0030) or (UNPIN0065CG0080) | -
succinate:NAD+ oxidoreductase | fumarate + NADH + H+ => succinate + NAD+ | cytosol | - | UNPIN0059CG0270 | -
RXN-17810 | an N1-methyladenine in mRNA + dioxygen + 2-oxoglutarate <=> an adenine in mRNA + succinate + CO2 + formaldehyde | cytosol | - | (predicted_P_fluviatile_contig10_810_1_vs_LG00) or (predicted_S_latissima_F_contig308_9452_1_vs_LG00) | -
RXN-17811 | an N6-methyladenine in mRNA + 2-oxoglutarate + dioxygen <=> an adenine in mRNA + formaldehyde + succinate + CO2 | cytosol | - | (UNPIN0734CG0040 and UNPIN3045CG0010) or (UNPIN3045CG0010) or (UNPIN0734CG0040) | -
succinate dehydrogenase (ubiquinone) | menaquinone-9 + succinate => menaquinol-9 + fumarate | cytosol | - | (UNPIN1077CG0020) or (UNPIN0068CG0360) or (UNPIN0490CG0030) or (UNPIN0342CG0130) or (UNPIN0065CG0080) | -
RXN-22643 | glutathione + fumarate => S-(2-succinyl)-glutathione | cytosol | - | - | -
succinate dehydrogenase (ubiquinone) | ubiquinone-6 + succinate => ubiquinol-6 + fumarate | cytosol | - | (UNPIN1077CG0020) or (UNPIN0068CG0360) or (UNPIN0342CG0130) or (UNPIN0490CG0030) or (UNPIN0065CG0080) | -
2.7.11.10-RXN | ATP + an IκB protein <=> ADP + a phosphorylated IκB protein | cytosol | - | (UNPIN1449CG0010 and UNPIN0462CG0160 and UNPIN1449CG0020) or (UNPIN0128CG0060) or (UNPIN0646CG0010) or (UNPIN0462CG0160 and UNPIN1449CG0020) or (UNPIN2619CG0010 and UNPIN0149CG0010) or (UNPIN0262CG0070) or (UNPIN0425CG0040) or (UNPIN0233CG0140) or (UNPIN0425CG0030) | -
ADRBK1 | ATP + a β-adrenergic receptor <=> ADP + a phosphorylated β-adrenergic receptor | cytosol | - | (UNPIN0042CG0310) or (UNPIN0042CG0300) or (UNPIN2655CG0010 and UNPIN0042CG0390) or (UNPIN1366CG0020) or (UNPIN0645CG0120 and UNPIN2655CG0010 and UNPIN0042CG0300 and UNPIN0042CG0310 and UNPIN0042CG0390 and UNPIN0892CG0060) or (UNPIN0645CG0120 and UNPIN0892CG0060 and UNPIN0042CG0300 and UNPIN0042CG0310) or (UNPIN0444CG0020) or (UNPIN1054CG0010) | -
G protein-coupled receptor kinase | ATP + a G protein-coupled receptor <=> ADP + a phosphorylated G protein-coupled receptor | cytosol | - | (UNPIN0100CG0380) or (UNPIN0050CG0450) or (UNPIN0661CG0010) or (UNPIN1366CG0020) or (UNPIN0032CG0480) or (UNPIN0444CG0020) or (UNPIN1054CG0010) or (UNPIN0100CG0370) | -
ATP:myosin-light-chain O-phosphotransferase | ATP + a [myosin light-chain] L-serine <=> a [myosin light-chain] L-serine phosphate + ADP + H+ | cytosol | - | (UNPIN0193CG0050) or (UNPIN0427CG0120) or (UNPIN0421CG0010 and UNPIN2450CG0010 and UNPIN1284CG0010 and UNPIN0605CG0040 and UNPIN0605CG0060 and UNPIN0944CG0010 and UNPIN0605CG0050 and UNPIN2130CG0010 and UNPIN0421CG0020 and UNPIN0605CG0030) or (UNPIN2426CG0010 and UNPIN0909CG0060) or (UNPIN0031CG0310) or (UNPIN2718CG0030 and UNPIN0179CG0090 and UNPIN2014CG0040 and UNPIN2969CG0020 and UNPIN3642CG0010) or (UNPIN2014CG0020 and UNPIN0179CG0070) or (UNPIN0194CG0140) or (UNPIN0051CG0200) or (UNPIN2231CG0010 and UNPIN0615CG0140) or (UNPIN2231CG0020 and UNPIN1795CG0050) | -
ATP:phosphorylase-b phosphotransferase | a phosphorylase b + 2 ATP <=> a phosphorylase a + 2 ADP | cytosol | - | UNPIN0268CG0140 | -
ATP:[elongation factor 2] phosphotransferase | ATP + elongation factor 2 <=> ADP + phosphorylated elongation-factor 2 | cytosol | - | (UNPIN0388CG0040) or (UNPIN0054CG0090) or (UNPIN0657CG0120) or (UNPIN0235CG0030) | -
2.7.11.13-RXN | ATP + a protein containing an (L-serine/L-threonine)-L-proline motif => ADP + a protein containing a phosphorylated (L-serine/L-threonine)-L-proline motif + H+ | cytosol | - | (UNPIN0125CG0330) or (UNPIN0262CG0070) or (UNPIN0092CG0050) or (UNPIN0425CG0040) or (UNPIN0646CG0010) or (UNPIN0724CG0050) or (UNPIN0128CG0060) or (UNPIN0150CG0080) or (UNPIN0262CG0100) or (UNPIN0462CG0160 and UNPIN1449CG0020) or (UNPIN0125CG0300) or (UNPIN0556CG0090) or (UNPIN0119CG0060) or (UNPIN0244CG0110) or (UNPIN0125CG0310) or (UNPIN0556CG0100) or (UNPIN0425CG0030) or (UNPIN0084CG0200 and UNPIN1254CG0020) or (UNPIN0244CG0100) or (UNPIN0823CG0040) or (UNPIN0150CG0090) or (UNPIN0010CG0400) or (UNPIN2404CG0020) or (UNPIN0119CG0160) or (UNPIN0219CG0270) or (UNPIN0386CG0010) or (UNPIN0125CG0300 and UNPIN0125CG0310 and UNPIN0092CG0050) or (UNPIN1449CG0010 and UNPIN0462CG0160 and UNPIN1449CG0020) or (UNPIN0026CG0550) or (UNPIN0244CG0100 and UNPIN0244CG0110) or (UNPIN0430CG0140) or (UNPIN0150CG0090 and UNPIN0150CG0080) | -
2.7.11.25-RXN | ATP + a [MAP kinase kinase]-(L-serine/L-threonine) => ADP + a [MAP kinase kinase] (L-serine/L-threonine) phosphate + H+ | cytosol | - | (UNPIN0255CG0250) or (UNPIN0003CG1010) or (UNPIN0012CG0390) or (UNPIN0822CG0020) or (UNPIN0326CG0040) or (UNPIN3496CG0010) or (UNPIN1449CG0010 and UNPIN0462CG0160 and UNPIN1449CG0020) or (UNPIN2583CG0010 and UNPIN0549CG0080) or (UNPIN0180CG0320) or (UNPIN0050CG0660) or (UNPIN0255CG0110) or (UNPIN3396CG0010 and UNPIN0241CG0010) or (UNPIN0177CG0180) or (UNPIN1611CG0030 and UNPIN0166CG0200) or (UNPIN1633CG0020 and UNPIN2522CG0010 and UNPIN3051CG0020 and UNPIN1145CG0010 and UNPIN0172CG0160 and UNPIN0172CG0190 and UNPIN2137CG0030) or (UNPIN0462CG0160 and UNPIN1449CG0020) or (UNPIN0609CG0010 and UNPIN3318CG0010 and UNPIN2603CG0010 and UNPIN0040CG0610) or (UNPIN0646CG0010) or (UNPIN3051CG0010 and UNPIN1633CG0010) or (UNPIN0128CG0060) or (UNPIN0438CG0150 and UNPIN0438CG0140) or (UNPIN0262CG0070) or (UNPIN1914CG0010 and UNPIN0549CG0070) or (UNPIN0425CG0030) or (UNPIN0255CG0120 and UNPIN0255CG0110) or (UNPIN0841CG0020 and UNPIN1958CG0010) or (UNPIN0425CG0040) | -
2.7.11.30-RXN | ATP + a [receptor protein] Ser/Thr => ADP + a [receptor protein] (L-serine/L-threonine) phosphate + H+ | cytosol | - | (UNPIN0112CG0030) or (UNPIN0035CG0140) or (UNPIN1449CG0010 and UNPIN0462CG0160 and UNPIN1449CG0020) or (UNPIN0296CG0160) or (UNPIN0138CG0060) or (UNPIN3051CG0010 and UNPIN1633CG0010) or (UNPIN1099CG0020 and UNPIN0490CG0100) or (UNPIN1851CG0020) or (UNPIN0013CG0460) or (UNPIN0128CG0060) or (UNPIN0646CG0010) or (UNPIN0462CG0160 and UNPIN1449CG0020) or (UNPIN0262CG0070) or (UNPIN0425CG0040) or (UNPIN0425CG0030) | -
ATP:[3-methyl-2-oxobutanoate dehydrogenase (acetyl-transferring)] phosphotransferase | ATP + a branched-chain 2-keto acid dehydrogenase <=> ADP + a phosphorylated branched-chain 2-keto acid dehydrogenase | cytosol | - | UNPIN0027CG0200 | -
myosin heavy chain kinase | a myosin heavy chain + ATP <=> a myosin-heavy chain-phosphate + ADP | cytosol | - | (UNPIN0301CG0040 and UNPIN2863CG0020) or (UNPIN0070CG0040) or (UNPIN0274CG0170) or (UNPIN0039CG0210) or (UNPIN2034CG0010) or (UNPIN0062CG0170) or (UNPIN0194CG0090) | -
2.7.11.8-RXN | Fas-activated serine/threonine protein + ATP <=> Fas-activated serine/threonine phosphoprotein + ADP | cytosol | - | (UNPIN1449CG0010 and UNPIN0462CG0160 and UNPIN1449CG0020) or (UNPIN0128CG0060) or (UNPIN0646CG0010) or (UNPIN0462CG0160 and UNPIN1449CG0020) or (UNPIN0262CG0070) or (UNPIN0425CG0040) or (UNPIN0425CG0030) | -
2.7.11.9-RXN | Goodpasture antigen-binding protein + ATP <=> Goodpasture antigen-binding phosphoprotein + ADP | cytosol | - | (UNPIN0128CG0060) or (UNPIN0646CG0010) or (UNPIN0462CG0160 and UNPIN1449CG0020) or (UNPIN0262CG0070) or (UNPIN0425CG0040) or (UNPIN1449CG0010 and UNPIN0462CG0160 and UNPIN1449CG0020) or (UNPIN0425CG0030) | -
2.7.11.13-RXN | ATP + a [protein]-L-serine => ADP + a [protein]-O-phospho-L-serine + H+ | cytosol | - | (UNPIN0032CG0480) or (UNPIN0661CG0010) or (UNPIN0424CG0160 and UNPIN0769CG0070) or (UNPIN0049CG0140) or (UNPIN0296CG0160) or (UNPIN0425CG0030) or (UNPIN2655CG0010 and UNPIN0042CG0390) or (UNPIN0124CG0090) or (UNPIN0141CG0090) or (UNPIN0255CG0210) or (UNPIN0088CG0260) or (UNPIN0363CG0080) or (UNPIN0099CG0230) or (UNPIN0343CG0130 and UNPIN0343CG0120) or (UNPIN0052CG0310) or (UNPIN1330CG0070 and UNPIN1392CG0020) or (UNPIN0114CG0190) or (UNPIN0424CG0160) or (UNPIN0100CG0370) or (UNPIN0050CG0450) or (UNPIN2201CG0010 and UNPIN0348CG0090) or (UNPIN0026CG0390) or (UNPIN2619CG0010 and UNPIN0149CG0010) or (UNPIN0100CG0380) or (UNPIN0597CG0050) or (UNPIN0462CG0160 and UNPIN1449CG0020) or (UNPIN0140CG0250) or (UNPIN0646CG0010) or (UNPIN0029CG0260) or (UNPIN2123CG0010 and UNPIN0775CG0030 and UNPIN0288CG0190 and UNPIN1336CG0050) or (UNPIN0128CG0060) or (UNPIN0597CG0060) or (UNPIN0119CG0170) or (UNPIN0049CG0170) or (UNPIN0125CG0360) or (UNPIN0053CG0340) or (UNPIN0036CG0040) | -
2.7.11.13-RXN | ATP + a [mitogen-activated protein kinase]-L-threonine <=> a [mitogen-activated protein kinase] L-threonine phosphate + ADP + H+ | cytosol | - | (UNPIN0776CG0040) or (UNPIN0219CG0270) or (UNPIN2404CG0020) or (UNPIN0386CG0010) or (UNPIN0010CG0400) or (UNPIN0119CG0060) or (UNPIN0225CG0110) or (UNPIN0556CG0090) or (UNPIN0169CG0030) or (UNPIN2576CG0020) or (UNPIN0184CG0020) or (UNPIN0443CG0110) or (UNPIN0012CG0660) | -
GTP:AMP phosphotransferase | a nucleoside triphosphate + AMP <=> a nucleoside diphosphate + ADP | cytosol | - | (UNPIN0029CG0330) or (UNPIN0304CG0160) | -
2.7.7.8-RXN | a single-stranded RNA + phosphate <=> a single-stranded RNA + a nucleoside diphosphate | cytosol | - | (UNPIN1492CG0010 and UNPIN0225CG0010 and UNPIN1198CG0090) or (UNPIN2814CG0010) or (UNPIN0027CG0270) or (UNPIN0020CG0710) or (UNPIN1159CG0010) | -
nucleoside-diphosphatase | a nucleoside diphosphate + H2O => a nucleoside 5'-monophosphate + phosphate + H+ | cytosol | - | (UNPIN0131CG0150) or (UNPIN0181CG0100) or (UNPIN0655CG0040) or (UNPIN0559CG0040) or (UNPIN0008CG0560) | -
NDP-glucose:D-fructose 2-alpha-D-glucosyltransferase | a nucleoside diphosphate-glucose + D-fructofuranose <=> a nucleoside diphosphate + sucrose + H+ | cytosol | - | (UNPIN3739CG0010) or (UNPIN0034CG0110) or (UNPIN3739CG0010 and UNPIN1067CG0020) | -
UTP:xylose-1-phosphate uridylyltransferase | H+ + α-D-xylose 1-phosphate + UTP <=> UDP-α-D-xylose + diphosphate | cytosol | - | UNPIN0370CG0120 | -
UTP-monosaccharide-1-phosphate uridylyltransferase | UTP + a sugar 1-phosphate + H+ <=> diphosphate + a UDP-sugar | cytosol | - | (UNPIN0370CG0120) or (UNPIN0566CG0020) or (UNPIN0013CG0650) or (UNPIN0032CG0700) or (UNPIN0434CG0020) or (UNPIN0127CG0190) | -
UDP-sugar diphosphatase | a UDP-sugar + H2O => UMP + an α-D-aldose 1-phosphate + 2 H+ | cytosol | - | UNPIN0657CG0020 | -
UDP-N-acetylglucosamine-lysosomal-enzyme N-acetylglucosaminephosphotransferase | UDP-N-acetyl-α-D-glucosamine + an α-D-Man-(1→2)-α-D-Man-(1→2)-α-D-Man-(1→3)-[α-D-Man-(1→2)-α-D-Man-(1→3)-[α-D-Man-(1→6)]-α-D-Man-(1→6)]-β-D-Man-(1→4)-β-D-GlcNAc-(1→4)-α-D-GlcNAc-L-asparaginyl-[lysosomal protein] => an α-D-GlcNAc-(phospho)-6-α-D-Man-(1→2)-α-D-Man-(1→2)-α-D-Man-(1→3)-[α-D-Man-(1→2)-α-D-Man-(1→3)-[α-D-Man-(1→6)]-α-D-Man-(1→6)]-β-D-Man-(1→4)-β-D-GlcNAc-(1→4)-α-D-GlcNAc-L-asparaginyl-[lysosomal protein] + UMP + H+ | cytosol | - | (UNPIN0924CG0010 and UNPIN0758CG0010) or (UNPIN0600CG0140) | -
2-acetamido-2-deoxy-alpha-D-glucose 1-phosphodiester acetamidodeoxyglucohydrolase | an α-D-GlcNAc-(phospho)-6-α-D-Man-(1→2)-α-D-Man-(1→2)-α-D-Man-(1→3)-[α-D-Man-(1→2)-α-D-Man-(1→3)-[α-D-Man-(1→6)]-α-D-Man-(1→6)]-β-D-Man-(1→4)-β-D-GlcNAc-(1→4)-α-D-GlcNAc-L-asparaginyl-[lysosomal protein] + H2O => a 3-phospho-α-D-Man-(1→2)-α-D-Man-(1→2)-α-D-Man-(1→3)-[α-D-Man-(1→2)-α-D-Man-(1→3)-[α-D-Man-(1→6)]-α-D-Man-(1→6)]-β-D-Man-(1→4)-β-D-GlcNAc-(1→4)-α-D-GlcNAc-L-asparaginyl-[lysosomal protein] + N-acetyl-β-D-glucosamine + H+ | cytosol | - | UNPIN0001CG1480 | -
1-Carboxyvinyl carboxyphosphonate phosphorylmutase (decarboxylating) | 1-carboxyvinyl carboxyphosphonate + H+ <=> CO2 + 3-(hydroxyphosphinoyl)pyruvate | cytosol | - | (UNPIN0792CG0030 and UNPIN0058CG0470) or (UNPIN0792CG0030 and UNPIN0019CG0040 and UNPIN0232CG0010 and UNPIN0058CG0470) | -
ATP:alpha-glucan, water phosphotransferase | an α-D-glucan + H2O + ATP => [6-O-phospho-α-glucan] + AMP + phosphate + 2 H+ | cytosol | - | (UNPIN0001CG1410) or (UNPIN0611CG0060) or (UNPIN0506CG0060) | -
acylglycerol lipase | a 1-acyl-sn-glycerol + H2O => glycerol + a fatty acid + H+ | cytosol | - | (UNPIN0150CG0210 and UNPIN0150CG0200) or (UNPIN0450CG0040) or (UNPIN0903CG0020) | -
4-Methylumbelliferyl-acetate acylhydrolase | 4-methylumbelliferyl acetate + H2O => H+ + acetate + 4-methylumbelliferone | cytosol | - | (UNPIN0246CG0020) or (UNPIN0029CG0110) or (UNPIN0005CG0370) | -
Exoribonuclease II | RNase II degradation substrate mRNA + H2O => a nucleoside 5'-monophosphate | cytosol | - | (UNPIN0069CG0250) or (UNPIN0214CG0300) | -
2',3'-exoribonuclease | a mRNA with poly(A) tail + H2O => an mRNA + AMP | cytosol | - | (UNPIN0090CG0350) or (UNPIN0422CG0020) or (UNPIN0010CG0280) or (UNPIN2151CG0020) or (UNPIN0254CG0080) or (UNPIN1080CG0040) or (UNPIN0310CG0050) or (UNPIN0059CG0280) or (UNPIN0375CG0020 and UNPIN0707CG0070) or (UNPIN0491CG0160) or (UNPIN0079CG0180) or (UNPIN0045CG0060) or (UNPIN2210CG0010) or (UNPIN3372CG0020 and UNPIN0369CG0240) or (UNPIN0369CG0230 and UNPIN3372CG0010) or (UNPIN2308CG0030 and UNPIN0139CG0130) or (UNPIN0422CG0020 and UNPIN0189CG0380) or (UNPIN0259CG0220) or (UNPIN3372CG0030) | -
palmitoyl-(protein) hydrolase | a palmitoylated protein + H2O => palmitate + a protein | cytosol | - | (UNPIN0393CG0090) or (UNPIN0167CG0260) or (UNPIN0610CG0020) or (UNPIN0350CG0140) or (UNPIN0450CG0040) or (UNPIN0001CG0550) or (UNPIN0735CG0110 and UNPIN0484CG0010) | -
3.4.21.92-RXN | a protein + H2O => 2 a peptide + 2 H+ | cytosol | - | (UNPIN0098CG0280) or (UNPIN0098CG0270) or (UNPIN0110CG0040) or (UNPIN0004CG0990) or (UNPIN0233CG0010) or (UNPIN1041CG0050) or (UNPIN0219CG0020) or (UNPIN0225CG0100) | -
RXN-14998 | a complement C5 precursor + H2O <=> a complement 5 α chain + a peptide | cytosol | - | (UNPIN0133CG0390) or (UNPIN1723CG0010) | -
3.4.21.92-RXN | H2O + a protein => 2 a peptide + 2 H+ | cytosol | - | (UNPIN0765CG0010 and UNPIN0040CG0020 and UNPIN0771CG0100) or (UNPIN0765CG0010 and UNPIN0771CG0100) or (UNPIN0040CG0020) or (UNPIN0070CG0250) | -
3.4.21.92-RXN | H2O + a protein => 2 a peptide | cytosol | - | (UNPIN0828CG0070) or (UNPIN1442CG0030) | -
3.4.21.92-RXN | H2O + a protein => 2 a peptide + 2 H+ | cytosol | - | (UNPIN0032CG0690) or (UNPIN0114CG0030) | -
3.4.21.92-RXN | a protein + H2O => 2 a peptide + 2 H+ | cytosol | - | (UNPIN2853CG0010) or (UNPIN0155CG0230) | -
3.4.21.92-RXN | a protein + H2O => 2 a peptide + 2 H+ | cytosol | - | (UNPIN0373CG0220 and UNPIN0373CG0230) or (UNPIN3249CG0010 and UNPIN0211CG0070) or (UNPIN0188CG0100) or (UNPIN0373CG0230) or (UNPIN0373CG0220) | -
3.4.21.92-RXN | H2O + a protein => 2 a peptide + 2 H+ | cytosol | - | (UNPIN0133CG0390) or (UNPIN1723CG0010) | -
3.4.21.92-RXN | a protein + H2O => 2 a peptide + 2 H+ | cytosol | - | UNPIN0334CG0130 | -
3.4.21.92-RXN | a protein + ATP + 2 H2O => ADP + phosphate + 3 H+ + 2 a peptide | cytosol | - | (UNPIN0117CG0180) or (UNPIN2912CG0020) or (UNPIN0090CG0270) or (UNPIN0668CG0110) or (UNPIN2529CG0020 and UNPIN0067CG0330) or (UNPIN0122CG0070) or (UNPIN0296CG0180) | -
3.4.21.92-RXN | a protein + H2O => 2 a peptide + 2 H+ | cytosol | - | (UNPIN0454CG0090) or (UNPIN0749CG0040) or (UNPIN0052CG0210 and UNPIN0002CG0240) or (UNPIN0150CG0100) or (UNPIN1489CG0010) | -
3.4.21.92-RXN | a protein + H2O => 2 a peptide + 2 H+ | cytosol | - | (UNPIN0052CG0210) or (UNPIN0002CG0240) or (UNPIN0321CG0050) or (UNPIN0749CG0040) or (UNPIN0052CG0210 and UNPIN0002CG0240) or (UNPIN0168CG0160) | -
3.4.21.92-RXN | H2O + a protein => 2 a peptide + 2 H+ | cytosol | - | (UNPIN0749CG0040) or (UNPIN0052CG0210 and UNPIN0002CG0240) | -
3.4.21.92-RXN | H2O + a protein => 2 a peptide + 2 H+ | cytosol | - | (UNPIN0318CG0140 and UNPIN0131CG0220) or (UNPIN1424CG0010) or (UNPIN0950CG0080) or (UNPIN0950CG0080 and UNPIN1424CG0010) | -
3.4.21.92-RXN | a protein + H2O => 2 a peptide + 2 H+ | cytosol | - | UNPIN0052CG0210 and UNPIN0002CG0240 | -
3.4.21.92-RXN | a protein + H2O => 2 a peptide + 2 H+ | cytosol | - | UNPIN0065CG0180 | -
3.4.21.92-RXN | H2O + a protein => 2 a peptide + 2 H+ | cytosol | - | (UNPIN2909CG0010 and UNPIN0104CG0110 and UNPIN3336CG0020) or (UNPIN0003CG0310) or (UNPIN0003CG0320) | -
3.4.21.92-RXN | H2O + a protein => 2 a peptide + 2 H+ | cytosol | - | (UNPIN0166CG0010) or (UNPIN0003CG0310) | -
3.4.21.92-RXN | a protein + H2O => 2 a peptide + 2 H+ | cytosol | - | (UNPIN0865CG0110 and UNPIN0297CG0280) or (UNPIN0865CG0100 and UNPIN0297CG0270) | -
3.4.21.92-RXN | a protein + H2O => 2 a peptide + 2 H+ | cytosol | - | (UNPIN1476CG0030) or (UNPIN0166CG0010) or (UNPIN0003CG0310) | -
3.4.21.92-RXN | a protein + H2O => 2 a peptide + 2 H+ | cytosol | - | (UNPIN0003CG0310) or (UNPIN0003CG0320) | -
3.4.21.92-RXN | H2O + a protein => 2 a peptide + 2 H+ | cytosol | - | (UNPIN0003CG0310) or (UNPIN0166CG0010) or (UNPIN0003CG0320) or (UNPIN1476CG0030) | -
3.4.21.92-RXN | H2O + a protein => 2 a peptide + 2 H+ | cytosol | - | UNPIN0267CG0110 | -
3.4.21.92-RXN | H2O + a protein => 2 a peptide + 2 H+ | cytosol | - | UNPIN0267CG0110 | -
3.4.21.92-RXN | H2O + a protein => 2 H+ + 2 a peptide | cytosol | - | (UNPIN0334CG0130) or (UNPIN0121CG0140) or (UNPIN0069CG0050) | -
3.4.21.92-RXN | H2O + a protein => 2 a peptide + 2 H+ | cytosol | - | predicted_H_paniculata_contig5652_13182_1_vs_LG21 | -
3.4.21.92-RXN | H2O + a protein => 2 a peptide + 2 H+ | cytosol | - | (UNPIN0600CG0130) or (UNPIN0121CG0170) or (UNPIN0990CG0010 and UNPIN2793CG0020) or (UNPIN0017CG0500) or (UNPIN0088CG0320) or (UNPIN0285CG0210) or (UNPIN0227CG0190) or (UNPIN0463CG0050) or (UNPIN1513CG0010) or (UNPIN0462CG0100) or (UNPIN0020CG0110) or (UNPIN0259CG0030) or (UNPIN0551CG0040) or (UNPIN0013CG0700) or (UNPIN0692CG0160) or (UNPIN0045CG0400) or (UNPIN0217CG0210) or (UNPIN0805CG0050) or (UNPIN0071CG0050) or (UNPIN1009CG0050) or (UNPIN0456CG0010 and UNPIN1240CG0010) or (UNPIN2793CG0020) or (UNPIN0410CG0110 and UNPIN0362CG0170) or (UNPIN2068CG0020) or (UNPIN0922CG0050) or (UNPIN2793CG0010 and UNPIN0990CG0020) or (UNPIN0967CG0010) or (UNPIN2957CG0010 and UNPIN0809CG0070) or (UNPIN0180CG0120) or (UNPIN0088CG0420) or (UNPIN0967CG0020) or (UNPIN0554CG0060) or (UNPIN0101CG0210) or (UNPIN1240CG0010) or (UNPIN0410CG0110) or (UNPIN1513CG0010 and UNPIN0967CG0010) or (UNPIN0693CG0010) or (UNPIN0840CG0110) or (UNPIN0087CG0150) | -
3.6.4.7-RXN | a protein [cytosol] + ATP [cytosol] + H2O [cytosol] => a protein [extracellular] + ADP [cytosol] + phosphate [cytosol] + H+ [cytosol] | several | - | UNPIN0801CG0030 | -
proteasome-activating | ATP + H2O + a protein => ADP + phosphate + H+ + an unfolded protein | cytosol | - | (UNPIN0432CG0030) or (UNPIN0088CG0420) or (UNPIN0066CG0260) or (UNPIN0577CG0090) or (UNPIN1583CG0030) | -
ATP phosphohydrolase (protein-secreting) | an unfolded protein + ATP + H2O => a protein + ADP + phosphate + H+ | cytosol | - | (UNPIN0266CG0080) or (UNPIN0065CG0100) or (UNPIN1022CG0040 and UNPIN1096CG0010 and UNPIN0816CG0090) or (UNPIN1004CG0030 and UNPIN1189CG0010) or (UNPIN0253CG0210) or (UNPIN0399CG0050 and UNPIN0399CG0040) or (UNPIN0540CG0070 and UNPIN2186CG0020) | -
L-arginyl-tRNA:protein arginyltransferase | an L-arginyl-[tRNAArg] + a protein => a tRNAArg + an N-terminal arginyl-[protein] | cytosol | - | UNPIN3528CG0020 and UNPIN2458CG0020 and UNPIN3044CG0020 | -
ATP-dependent HslV-HslU proteinase | a protein + ATP + H2O => 2 a peptide + ADP + phosphate | cytosol | - | (predicted_C_okamuranus_07533_vs_LG10) or (predicted_P_littoralis_Contig872_18_2_vs_LG10) or (predicted_SJ20295_vs_LG10) or (predicted_F_serratus_M_contig3349_10720_1_vs_LG10) or (predicted_E_fasciculatus_M_contig28_9269_1_vs_LG10) or (predicted_E_siliculosus_1a_M_contig45_11816_1_vs_LG10) or (predicted_P_canaliculata_contig7339_20902_1_vs_LG10) or (predicted_Ec_08_005470_1_vs_LG10) or (predicted_S_promiscuus_M_contig29_8495_1_vs_LG10) or (predicted_Ecto_sp3_F_contig2534_7632_1_vs_LG10) or (predicted_C_linearis_contig18_4281_1_vs_LG10) or (predicted_Ecto_sp5_F_contig179_4225_1_vs_LG10) or (predicted_Ecto_sp9_F_contig3285_8948_1_vs_LG10) or (predicted_H_paniculata_contig4792_11866_1_vs_LG10) or (predicted_S_latissima_F_contig209_6322_1_vs_LG10) or (predicted_Ecto_sp6_S_contig2_5786_1_vs_LG10) or (predicted_S_fusiforme_g12783_t1_vs_LG10) or (predicted_D_herbacea_M_contig150_2958_1_vs_LG10) or (predicted_A_nodosum_M_contig637_11_2_vs_LG10) or (predicted_Ecto_sp8_S_contig5797_23453_1_vs_LG10) or (predicted_F_mitchelliae_contig763_15490_1_vs_LG10) or (predicted_F_distichus_contig725_16561_1_vs_LG10) or (predicted_E_crouaniorum_2c_M_contig3_8830_1_vs_LG10) or (predicted_P_fluviatile_contig30_7213_1_vs_LG10) | -
3.4.21.92-RXN | H2O + a protein => 2 a peptide + 2 H+ | cytosol | - | UNPIN0533CG0050 and UNPIN1194CG0050 | -
RXN-20761 | a protein [cytosol] + H2O [cytosol] + ATP [cytosol] => a protein [extracellular] + phosphate [cytosol] + ADP [cytosol] + H+ [cytosol] | several | - | (UNPIN0089CG0160) or (UNPIN0107CG0010 and UNPIN0623CG0040) or (UNPIN0089CG0160 and UNPIN0089CG0170) or (UNPIN0089CG0170) or (UNPIN0271CG0250) or (UNPIN0150CG0140) or (UNPIN0150CG0170 and UNPIN0623CG0020 and UNPIN3108CG0010 and UNPIN0107CG0020 and UNPIN0107CG0010 and UNPIN1208CG0010 and UNPIN0623CG0040) | -
RXN0-3221 | a protein + H2O => 2 a peptide + 2 H+ | cytosol | - | (UNPIN0088CG0410) or (UNPIN0714CG0020) or (UNPIN0021CG0220) or (UNPIN1495CG0010) | -